Carnitine biosynthesis in Ramularia collo-cygni

Class: Amine and polyamine biosynthesis. Proteins placed by automatic annotation (unreviewed entries).

Member: trimethyllysine dioxygenase (EC 1.14.11.8). Genes: RCC_02327 (A0A2D3V1Y9)
  N(6),N(6),N(6)-trimethyl-L-lysine + 2-oxoglutarate + O2 = (3S)-3-hydroxy-N(6),N(6),N(6)-trimethyl-L-lysine + succinate + CO2 [RHEA:14181]
